Pentose phosphate pathway in Lactiplantibacillus xiangfangensis

Class: Carbohydrate degradation. Proteins placed by automatic annotation (unreviewed entries).

Sub-pathway: D-ribose 5-phosphate from D-ribulose 5-phosphate (non-oxidative stage)
Step 1 of 1: ribose-5-phosphate isomerase (EC 5.3.1.6). Genes: rpiA (IV64_GL000312, A0A0R2M524)
  aldehydo-D-ribose 5-phosphate = D-ribulose 5-phosphate [RHEA:14657]

Sub-pathway: D-ribulose 5-phosphate from D-glucose 6-phosphate (oxidative stage)
Step 1 of 3: glucose-6-phosphate dehydrogenase (NADP(+)) (EC 1.1.1.49); glucose-6-phosphate dehydrogenase [NAD(P)(+)] (EC 1.1.1.363). Genes: zwf (IV64_GL000433, A0A0R2MR43)
  D-glucose 6-phosphate + NADP(+) = 6-phospho-D-glucono-1,5-lactone + NADPH + H(+) [RHEA:15841]
Step 3 of 3: phosphogluconate dehydrogenase (NADP(+)-dependent, decarboxylating) (EC 1.1.1.44). Genes: IV64_GL002432 (A0A0R2MFM3)
  6-phospho-D-gluconate + NADP(+) = D-ribulose 5-phosphate + CO2 + NADPH [RHEA:10116]
